Peroxisome - Vreelandella sp. SM1641
KEGG pathway vrs04146
Organism: Vreelandella sp. SM1641 (Prokaryotes > Bacteria > other Gammaproteobacteria > Vreelandella)
Genes are placed on KEGG's reference pathway by orthology. The organism may not use every step.
Class: Cellular Processes > Transport and catabolism

[Genes]
  V8F66_11270: class I adenylate-forming enzyme family protein [K01897; EC 6.2.1.3]
  V8F66_13315: AMP-binding protein [K01897; EC 6.2.1.3]
  nudC (V8F66_11140): (GenBank) NAD(+) diphosphatase [K03426; EC 3.6.1.22]
  V8F66_18185: malonyl-CoA decarboxylase [K01578; EC 4.1.1.9]
  V8F66_16435: aminotransferase class V-fold PLP-dependent enzyme [K00830; EC 2.6.1.44, 2.6.1.45, 2.6.1.51]
  V8F66_06155: NADP-dependent isocitrate dehydrogenase [K00031; EC 1.1.1.42]
  V8F66_08915: hydroxymethylglutaryl-CoA lyase [K01640; EC 4.1.3.4]
  V8F66_17935: hydroxymethylglutaryl-CoA lyase [K01640; EC 4.1.3.4]
  V8F66_18020: hydroxymethylglutaryl-CoA lyase [K01640; EC 4.1.3.4]
  V8F66_05780: catalase [K03781; EC 1.11.1.6]
  sodC (V8F66_02715): (GenBank) superoxide dismutase [Cu-Zn] SodC [K04565; EC 1.15.1.1]
  V8F66_08685: superoxide dismutase [K04564; EC 1.15.1.1]
